Transport in unclassified Bacteroides (metagenomic species pangenome msp_0502)
Subsystem of Gut microbiome atlas model msp_0502, a genome-scale metabolic model of unclassified Bacteroides (metagenomic species pangenome msp_0502). It holds 164 reactions.
The model file names no subsystems; reactions are grouped by the subsystem or pathway that their identifiers have in BiGG, VMH, KEGG or MetaCyc, so a group may be only a fragment of its pathway.

- Cl- [boundary] ⇌ Cl- [cytosol]. t_Cl, no gene assigned.
- Sulfate [boundary] ⇌ Sulfate [cytosol]. t_Sulfate, no gene assigned.
- Cu2+ [boundary] ⇌ Cu2+ [cytosol]. t_Cu2+, no gene assigned.
- Mg [boundary] ⇌ Mg [cytosol]. t_Mg, no gene assigned.
- Ca2+ [boundary] ⇌ Ca2+ [cytosol]. t_Ca2+, no gene assigned.
- NH3 [boundary] ⇌ NH3 [cytosol]. t_NH3, no gene assigned.
- H2O [boundary] ⇌ H2O [cytosol]. t_H2O, no gene assigned.
- Biomass [boundary] ⇌ Biomass [cytosol]. t_Biomass, no gene assigned.
- Butyrate [boundary] ⇌ Butyrate [cytosol]. t_Butyrate, no gene assigned.
- D-Lactate [boundary] ⇌ D-Lactate [cytosol]. t_D-Lactate, no gene assigned.
- Ethanol [boundary] ⇌ Ethanol [cytosol]. t_Ethanol, no gene assigned.
- Formate [boundary] ⇌ Formate [cytosol]. t_Formate, no gene assigned.
- H2 [boundary] ⇌ H2 [cytosol]. t_H2, no gene assigned.
- Nitrite [boundary] ⇌ Nitrite [cytosol]. t_Nitrite, no gene assigned.
- Phosphate [boundary] ⇌ Phosphate [cytosol]. t_Phosphate, no gene assigned.
- Propionate [boundary] ⇌ Propionate [cytosol]. t_Propionate, no gene assigned.
- O2 [boundary] ⇌ O2 [cytosol]. t_O2, no gene assigned.
- D-Glucose [boundary] ⇌ D-Glucose [cytosol]. t_D-Glucose, no gene assigned.
- CO2 [boundary] ⇌ CO2 [cytosol]. t_CO2, no gene assigned.
- Acetate [boundary] ⇌ Acetate [cytosol]. t_Acetate, no gene assigned.
- Succinate [boundary] ⇌ Succinate [cytosol]. t_Succinate, no gene assigned.
- H2S [boundary] ⇌ H2S [cytosol]. t_H2S, no gene assigned.
- Fe2+ [boundary] ⇌ Fe2+ [cytosol]. t_Fe2, no gene assigned.
- fe3 [boundary] ⇌ fe3 [cytosol]. t_fe3, no gene assigned.
- Acetaldehyde [boundary] ⇌ Acetaldehyde [cytosol]. t_Acetaldehyde, no gene assigned.
- Adenosine [boundary] ⇌ Adenosine [cytosol]. t_Adenosine, no gene assigned.
- AMP [boundary] ⇌ AMP [cytosol]. t_AMP, no gene assigned.
- Amylotriose [boundary] ⇌ Amylotriose [cytosol]. t_Amylotriose, no gene assigned.
- BIOT [boundary] ⇌ BIOT [cytosol]. t_BIOT, no gene assigned.
- Choline [boundary] ⇌ Choline [cytosol]. t_Choline, no gene assigned.
- Cytidine [boundary] ⇌ Cytidine [cytosol]. t_Cytidine, no gene assigned.
- Cytosine [boundary] ⇌ Cytosine [cytosol]. t_Cytosine, no gene assigned.
- D-Alanine [boundary] ⇌ D-Alanine [cytosol]. t_DAlanine, no gene assigned.
- Deoxyadenosine [boundary] ⇌ Deoxyadenosine [cytosol]. t_Deoxyadenosine, no gene assigned.
- Deoxycytidine [boundary] ⇌ Deoxycytidine [cytosol]. t_Deoxycytidine, no gene assigned.
- Deoxyguanosine [boundary] ⇌ Deoxyguanosine [cytosol]. t_Deoxyguanosine, no gene assigned.
- Deoxyinosine [boundary] ⇌ Deoxyinosine [cytosol]. t_Deoxyinosine, no gene assigned.
- Deoxyuridine [boundary] ⇌ Deoxyuridine [cytosol]. t_Deoxyuridine, no gene assigned.
- D-Ribose [boundary] ⇌ D-Ribose [cytosol]. t_DRibose, no gene assigned.
- D-Serine [boundary] ⇌ D-Serine [cytosol]. t_DSerine, no gene assigned.
- GLUM [boundary] ⇌ GLUM [cytosol]. t_GLUM, no gene assigned.
- Glycerol [boundary] ⇌ Glycerol [cytosol]. t_Glycerol, no gene assigned.
- GSH [boundary] ⇌ GSH [cytosol]. t_GSH, no gene assigned.
- Guanine [boundary] ⇌ Guanine [cytosol]. t_Guanine, no gene assigned.
- H2S2O3 [boundary] ⇌ H2S2O3 [cytosol]. t_H2S2O3, no gene assigned.
- Heme [boundary] ⇌ Heme [cytosol]. t_Heme, no gene assigned.
- Homocysteine [boundary] ⇌ Homocysteine [cytosol]. t_Homocysteine, no gene assigned.
- HYXN [boundary] ⇌ HYXN [cytosol]. t_HYXN, no gene assigned.
- Inosine [boundary] ⇌ Inosine [cytosol]. t_Inosine, no gene assigned.
- LACT [boundary] ⇌ LACT [cytosol]. t_LACT, no gene assigned.
- L-Alanine [boundary] ⇌ L-Alanine [cytosol]. t_LAlanine, no gene assigned.
- L-Arabinose [boundary] ⇌ L-Arabinose [cytosol]. t_LArabinose, no gene assigned.
- L-Arginine [boundary] ⇌ L-Arginine [cytosol]. t_LArginine, no gene assigned.
- L-Asparagine [boundary] ⇌ L-Asparagine [cytosol]. t_LAsparagine, no gene assigned.
- L-Aspartate [boundary] ⇌ L-Aspartate [cytosol]. t_LAspartate, no gene assigned.
- L-Cysteine [boundary] ⇌ L-Cysteine [cytosol]. t_LCysteine, no gene assigned.
- L-Glutamate [boundary] ⇌ L-Glutamate [cytosol]. t_LGlutamate, no gene assigned.
- L-Glutamine [boundary] ⇌ L-Glutamine [cytosol]. t_LGlutamine, no gene assigned.
- L-Histidine [boundary] ⇌ L-Histidine [cytosol]. t_LHistidine, no gene assigned.
- L-Inositol [boundary] ⇌ L-Inositol [cytosol]. t_LInositol, no gene assigned.
- L-Isoleucine [boundary] ⇌ L-Isoleucine [cytosol]. t_LIsoleucine, no gene assigned.
- L-Leucine [boundary] ⇌ L-Leucine [cytosol]. t_LLeucine, no gene assigned.
- L-Lysine [boundary] ⇌ L-Lysine [cytosol]. t_LLysine, no gene assigned.
- L-Methionine [boundary] ⇌ L-Methionine [cytosol]. t_LMethionine, no gene assigned.
- L-Phenylalanine [boundary] ⇌ L-Phenylalanine [cytosol]. t_LPhenylalanine, no gene assigned.
- L-Threonine [boundary] ⇌ L-Threonine [cytosol]. t_LThreonine, no gene assigned.
- L-Tryptophan [boundary] ⇌ L-Tryptophan [cytosol]. t_LTryptophan, no gene assigned.
- L-Tyrosine [boundary] ⇌ L-Tyrosine [cytosol]. t_LTyrosine, no gene assigned.
- L-Valine [boundary] ⇌ L-Valine [cytosol]. t_LValine, no gene assigned.
- Maltose [boundary] ⇌ Maltose [cytosol]. t_Maltose, no gene assigned.
- Niacin [boundary] ⇌ Niacin [cytosol]. t_Niacin, no gene assigned.
- Ornithine [boundary] ⇌ Ornithine [cytosol]. t_Ornithine, no gene assigned.
- PPi [boundary] ⇌ PPi [cytosol]. t_PPi, no gene assigned.
- Pyridoxol [boundary] ⇌ Pyridoxol [cytosol]. t_Pyridoxol, no gene assigned.
- XAN [boundary] ⇌ XAN [cytosol]. t_XAN, no gene assigned.
- 5'-Deoxyadenosine [boundary] ⇌ 5'-Deoxyadenosine [cytosol]. t_5Deoxyadenosine, no gene assigned.
- Acetoacetate [boundary] ⇌ Acetoacetate [cytosol]. t_Acetoacetate, no gene assigned.
- Calomide [boundary] ⇌ Calomide [cytosol]. t_Calomide, no gene assigned.
- Carnosine [boundary] ⇌ Carnosine [cytosol]. t_Carnosine, no gene assigned.
- Cbl [boundary] ⇌ Cbl [cytosol]. t_Cbl, no gene assigned.
- Citrate [boundary] ⇌ Citrate [cytosol]. t_Citrate, no gene assigned.
- Cys-Gly [boundary] ⇌ Cys-Gly [cytosol]. t_CysGly, no gene assigned.
- Glycine [boundary] ⇌ Glycine [cytosol]. t_Glycine, no gene assigned.
- Glycolaldehyde [boundary] ⇌ Glycolaldehyde [cytosol]. t_Glycolaldehyde, no gene assigned.
- L-Proline [boundary] ⇌ L-Proline [cytosol]. t_LProline, no gene assigned.
- Maltohexaose [boundary] ⇌ Maltohexaose [cytosol]. t_Maltohexaose, no gene assigned.
- Methanol [boundary] ⇌ Methanol [cytosol]. t_Methanol, no gene assigned.
- N-Acetyl-D-glucosamine [boundary] ⇌ N-Acetyl-D-glucosamine [cytosol]. t_NAcetylDglucosamine, no gene assigned.
- PM [boundary] ⇌ PM [cytosol]. t_PM, no gene assigned.
- Putrescine [boundary] ⇌ Putrescine [cytosol]. t_Putrescine, no gene assigned.
- Pyridoxal [boundary] ⇌ Pyridoxal [cytosol]. t_Pyridoxal, no gene assigned.
- Riboflavin [boundary] ⇌ Riboflavin [cytosol]. t_Riboflavin, no gene assigned.
- Salicin [boundary] ⇌ Salicin [cytosol]. t_Salicin, no gene assigned.
- Sorbitol [boundary] ⇌ Sorbitol [cytosol]. t_Sorbitol, no gene assigned.
- Spermidine [boundary] ⇌ Spermidine [cytosol]. t_Spermidine, no gene assigned.
- Sucrose [boundary] ⇌ Sucrose [cytosol]. t_Sucrose, no gene assigned.
- Taurine [boundary] ⇌ Taurine [cytosol]. t_Taurine, no gene assigned.
- Thiamin [boundary] ⇌ Thiamin [cytosol]. t_Thiamin, no gene assigned.
- Thyminose [boundary] ⇌ Thyminose [cytosol]. t_Thyminose, no gene assigned.
- TRHL [boundary] ⇌ TRHL [cytosol]. t_TRHL, no gene assigned.
- Uracil [boundary] ⇌ Uracil [cytosol]. t_Uracil, no gene assigned.
- Uridine [boundary] ⇌ Uridine [cytosol]. t_Uridine, no gene assigned.
- Ursin [boundary] ⇌ Ursin [cytosol]. t_Ursin, no gene assigned.
- Mn2+ [boundary] ⇌ Mn2+ [cytosol]. t_Mn2+, no gene assigned.
- Formaldehyde [boundary] ⇌ Formaldehyde [cytosol]. t_Formaldehyde, no gene assigned.
- Fumarate [boundary] ⇌ Fumarate [cytosol]. t_Fumarate, no gene assigned.
- Oxidized glutathione [boundary] ⇌ Oxidized glutathione [cytosol]. t_Oxidized glutathione, no gene assigned.
- Adenine [boundary] ⇌ Adenine [cytosol]. t_Adenine, no gene assigned.
- Nicotinamide [boundary] ⇌ Nicotinamide [cytosol]. t_Nicotinamide, no gene assigned.
- Co2+ [boundary] ⇌ Co2+ [cytosol]. t_Co2+, no gene assigned.
- D-Glutamate [boundary] ⇌ D-Glutamate [cytosol]. t_D-Glutamate, no gene assigned.
- Chorismate [boundary] ⇌ Chorismate [cytosol]. t_Chorismate, no gene assigned.
- Folate [boundary] ⇌ Folate [cytosol]. t_Folate, no gene assigned.
- N-Acetyl-D-mannosamine [boundary] ⇌ N-Acetyl-D-mannosamine [cytosol]. t_N-Acetyl-D-mannosamine, no gene assigned.
- Siroheme [boundary] ⇌ Siroheme [cytosol]. t_Siroheme, no gene assigned.
- Selenate [boundary] ⇌ Selenate [cytosol]. t_Selenate, no gene assigned.
- Menaquinone 7 [boundary] ⇌ Menaquinone 7 [cytosol]. t_Menaquinone 7, no gene assigned.
- NADH [cytosol] + 5 H+ [cytosol] + Menaquinone 7 [cytosol] → NAD [cytosol] + mql7 [cytosol] + 4 H+ [extracellularC]. NADH dehydrogenase (menaquinone-7 & 4 protons) (EC 1.6.5.3), no gene assigned.
- H+ [cytosol] + 2 Cytochrome c3+ [cytosol] + mql7 [cytosol] → 2 Cytochrome c2+ [cytosol] + Menaquinone 7 [cytosol] + 3 H+ [extracellularC]. cytochrome-c reductase (menaquinol 7: 3 protons) (EC 1.10.2.2), no gene assigned.
- 2 Cytochrome c2+ [cytosol] + 2 H+ [extracellular] + H2O2 [extracellular] → 2 Cytochrome c3+ [cytosol] + 2 H2O [extracellular]. cytochrome-c peroxidase (EC 1.11.1.5), no gene assigned.
- 2 H+ [cytosol] + 2 Cytochrome c3+ [cytosol] + Ubiquinol-8 [cytosol] → 2 Cytochrome c2+ [cytosol] + Ubiquinone-8 [cytosol] + 4 H+ [extracellularC]. cytochrome-c reductase (ubiquinol8: 4 protons translocated) (EC 1.10.2.2), no gene assigned.
- 1.5 H+ [cytosol] + 2 Cytochrome c3+ [cytosol] + Ubiquinol-6 [cytosol] → 2 Cytochrome c2+ [cytosol] + Ubiquinone-6 [cytosol] + 3.5 H+ [extracellularC]. ubiquinol-6 cytochrome c reductase, no gene assigned.
- NADH [cytosol] + 3 H+ [cytosol] + Menaquinone 7 [cytosol] → NAD [cytosol] + mql7 [cytosol] + 2 H+ [extracellularC]. NADH dehydrogenase (Menaquinone 7 & 2 protons), no gene assigned.
- 2-Demethylmenaquinone 8 [boundary] ⇌ 2-Demethylmenaquinone 8 [cytosol]. t_2-Demethylmenaquinone 8, no gene assigned.
- NADH [cytosol] + 2-Demethylmenaquinone 8 [cytosol] + H+ [extracellularC] → NAD [cytosol] + 2-Demethylmenaquinol 8 [cytosol]. NADH dehydrogenase (demethylmenaquinone-8 & 3 protons) (periplasm) (EC 1.6.5.3), no gene assigned.
- NADH [cytosol] + 3.8 H+ [cytosol] + 2-Demethylmenaquinone 8 [cytosol] → NAD [cytosol] + 2-Demethylmenaquinol 8 [cytosol] + 2.8 H+ [extracellularC]. NADH dehydrogenase (demethylmenaquinone-8 & 2.8 protons) (EC 1.6.5.3), no gene assigned.
- Menaquinone 8 [boundary] ⇌ Menaquinone 8 [cytosol]. t_Menaquinone 8, no gene assigned.
- NADH [cytosol] + 4 H+ [cytosol] + Menaquinone 8 [cytosol] → NAD [cytosol] + Menaquinol 8 [cytosol] + 3 H+ [extracellularC]. NADH dehydrogenase (menaquinone-8 & 3 protons) (periplasm) (EC 1.6.5.3), no gene assigned.
- NADH [cytosol] + 3 H+ [cytosol] + Menaquinone 8 [cytosol] → NAD [cytosol] + Menaquinol 8 [cytosol] + 2 H+ [extracellularC]. NADH dehydrogenase (menaquinone-8 & 2 protons) (EC 1.6.5.3), no gene assigned.
- Ubiquinone-8 [boundary] ⇌ Ubiquinone-8 [cytosol]. t_Ubiquinone-8, no gene assigned.
- 2-Oxobutyrate [boundary] ⇌ 2-Oxobutyrate [cytosol]. t_2-Oxobutyrate, no gene assigned.
- 3MOP [boundary] ⇌ 3MOP [cytosol]. t_3MOP, no gene assigned.
- ABEE [boundary] ⇌ ABEE [cytosol]. t_ABEE, no gene assigned.
- Neu5Ac [boundary] ⇌ Neu5Ac [cytosol]. t_Neu5Ac, no gene assigned.
- Glycerol-3-phosphate [boundary] ⇌ Glycerol-3-phosphate [cytosol]. t_Glycerol-3-phosphate, no gene assigned.
- H+ [boundary] ⇌ H+ [cytosol]. t_H+, no gene assigned.
- indol [boundary] ⇌ indol [cytosol]. t_indol, no gene assigned.
- Nicotinamide ribonucleotide [boundary] ⇌ Nicotinamide ribonucleotide [cytosol]. t_Nicotinamide ribonucleotide, no gene assigned.
- PAN [boundary] ⇌ PAN [cytosol]. t_PAN, no gene assigned.
- Pyridoxal phosphate [boundary] ⇌ Pyridoxal phosphate [cytosol]. t_Pyridoxal phosphate, no gene assigned.
- Zn2+ [boundary] ⇌ Zn2+ [cytosol]. t_Zn2+, no gene assigned.
- 1,2-Diacyl-sn-glycerol dioctadecanoyl [boundary] ⇌ 1,2-Diacyl-sn-glycerol dioctadecanoyl [cytosol]. t_1,2-Diacyl-sn-glycerol dioctadecanoyl, no gene assigned.
- meso-2,6-Diaminopimelate [boundary] ⇌ meso-2,6-Diaminopimelate [cytosol]. t_meso-2,6-Diaminopimelate, no gene assigned.
- L-Serine [boundary] ⇌ L-Serine [cytosol]. t_L-Serine, no gene assigned.
- D-Fructose [boundary] ⇌ D-Fructose [cytosol]. t_D-Fructose, no gene assigned.
- D-Mannose [boundary] ⇌ D-Mannose [cytosol]. t_D-Mannose, no gene assigned.
- Cholesterol [boundary] ⇌ Cholesterol [cytosol]. t_Cholesterol, no gene assigned.
- beta D-Galactose [boundary] ⇌ beta D-Galactose [cytosol]. t_beta D-Galactose, no gene assigned.
- L-Fucose [boundary] ⇌ L-Fucose [cytosol]. t_L-Fucose, no gene assigned.
- Arabinan [boundary] ⇌ Arabinan [cytosol]. t_Arabinan, no gene assigned.
- Starch [boundary] ⇌ Starch [cytosol]. t_Starch, no gene assigned.
- octanoate [boundary] ⇌ octanoate [cytosol]. t_octanoate, no gene assigned.
- Melibiose [boundary] ⇌ Melibiose [cytosol]. t_Melibiose, no gene assigned.
- Amylose [boundary] ⇌ Amylose [cytosol]. t_Amylose, no gene assigned.
- Melitose [boundary] ⇌ Melitose [cytosol]. t_Raffinose_Melitose, no gene assigned.
- Isovaleric acid [boundary] ⇌ Isovaleric acid [cytosol]. t_Isovaleric_acid, no gene assigned.
- H2O2 [boundary] ⇌ H2O2 [cytosol]. t_H2O2, no gene assigned.
- NADH [cytosol] + 4 H+ [cytosol] + Ubiquinone-8 [cytosol] → NAD [cytosol] + Ubiquinol-8 [cytosol] + 3 H+ [extracellularC]. NADH dehydrogenase (ubiquinone-8 & 3 protons) (periplasm) (EC 1.6.5.3), no gene assigned.
- QH2 [cytosol] → Q [cytosol] + 2 H+ [extracellularC]. NADH:ubiquinone oxidoreductase (EC 1.6.5.3, 1.6.99.3), no gene assigned.
- NADH [cytosol] + 5 H+ [cytosol] + Ubiquinone-8 [cytosol] → NAD [cytosol] + Ubiquinol-8 [cytosol] + 4 H+ [extracellularC]. NADH dehydrogenase (ubiquinone-8 & 4 protons) (EC 1.6.5.3), no gene assigned.
- NADH [cytosol] + 5 H+ [cytosol] + methylmenaquinone 7 [cytosol] → NAD [cytosol] + methymenaquinol 7 [cytosol] + 4 H+ [extracellularC]. NADH dehydrogenase (methylmenaquinone-7 & 4 protons) (EC 1.6.5.3), no gene assigned.
- NADH [cytosol] + 4.5 H+ [cytosol] + Ubiquinone-8 [cytosol] → NAD [cytosol] + Ubiquinol-8 [cytosol] + 3.5 H+ [extracellularC]. NADH dehydrogenase (ubiquinone-8 & 3.5 protons) (EC 1.6.5.3), no gene assigned.
- Sulfite [boundary] ⇌ Sulfite [cytosol]. t_Sulfite, no gene assigned.
- N2 [boundary] ⇌ N2 [cytosol]. t_Nitrogen, no gene assigned.